Organism: Saccharomyces cerevisiae x Saccharomyces kudriavzevii VIN7. Proteins placed by automatic annotation (unreviewed entries).

Sub-pathway: protein N(6)-(lipoyl)lysine from octanoyl-[acyl-carrier-protein]
Step 1 of 2: lipoyl(octanoyl) transferase (EC 2.3.1.181). Genes: VIN7_8756 (H0GYF9)
  octanoyl-[ACP] + L-lysyl-[protein] = N(6)-octanoyl-L-lysyl-[protein] + holo-[ACP] + H(+) [RHEA:17665]
Step 2 of 2: lipoyl synthase (EC 2.8.1.8). Genes: LIP5 (VIN7_4611, H0GNS0), LIP5 (VIN7_10031, H0H1B2)
  [[Fe-S] cluster scaffold protein carrying a second [4Fe-4S](2+) cluster] + N(6)-octanoyl-L-lysyl-[protein] + 2 oxidized [2Fe-2S]-[ferredoxin] + 2 S-adenosyl-L-methionine + 4 H(+) = [[Fe-S] cluster scaffold protein] + N(6)-[(R)-dihydrolipoyl]-L-lysyl-[protein] + 4 Fe(3+) + 2 hydrogen sulfide + 2 5'-deoxyadenosine + 2 L-methionine + 2 reduced [2Fe-2S]-[ferredoxin] [RHEA:16585]

Not placed at a step:
Other members. Genes: VIN7_3359 (H0GKG0)

Pathway: protein lipoylation via endogenous pathway (protein modification) in Saccharomyces cerevisiae x Saccharomyces kudriavzevii VIN7.
